Pentose phosphate pathway in Meyerozyma guilliermondii (strain ATCC 6260 / CBS 566 / DSM 6381 / JCM 1539 / NBRC 10279 / NRRL Y-324)
Subsystem of Path2Models BMID000000141588, a genome-scale metabolic model of Meyerozyma guilliermondii (strain ATCC 6260 / CBS 566 / DSM 6381 / JCM 1539 / NBRC 10279 / NRRL Y-324). It holds 19 reactions and 23 genes.
The model assigns no subsystems; reactions are grouped by the KEGG pathway of their KEGG reaction, so a group may be only a fragment of its pathway. Arrows are two-way because the pipeline did not curate directions.

- D-fructofuranose 1,6-bisphosphate(4-) <=> D-glyceraldehyde 3-phosphate + glycerone phosphate in the intracellular. D-fructose-1,6-bisphosphate D-glyceraldehyde-3-phosphate-lyase (glycerone-phosphate-forming) (EC 4.1.2.13), encoded by FBA1 [PGUG_05240].
- sedoheptulose 7-phosphate(2-) + D-glyceraldehyde 3-phosphate <=> D-xylulose 5-phosphate(2-) + D-ribose 5-phosphate in the intracellular. Sedoheptulose-7-phosphate:D-glyceraldehyde-3-phosphate glycolaldehyde transferase (EC 2.2.1.1), encoded by PGUG_01217 or TKL1 [PGUG_01282].
- H(+) + AMP + 5-phosphoribosyl diphosphate <=> ATP + D-ribose 5-phosphate in the intracellular. ATP:D-ribose-5-phosphate diphosphotransferase (EC 2.7.6.1), encoded by PGUG_02175 or PRS1 [PGUG_02477] or PRS5 [PGUG_03731] or PGUG_05233.
- H(+) + ADP + D-ribose 5-phosphate <=> ATP + beta-D-ribose in the intracellular. ATP:D-ribose 5-phosphotransferase (EC 2.7.1.15), encoded by RBK1 [PGUG_02769].
- D-ribulose 5-phosphate(2-) <=> D-ribose 5-phosphate in the intracellular. D-ribose-5-phosphate aldose-ketose-isomerase (EC 5.3.1.20, 5.3.1.6), encoded by RKI1 [PGUG_02027].
- alpha-D-ribose 1-phosphate(2-) <=> D-ribose 5-phosphate in the intracellular. D-Ribose 1,5-phosphomutase (EC 5.4.2.2, 5.4.2.7), encoded by PGUG_02229 or PGM2 [PGUG_05295].
- D-xylulose 5-phosphate(2-) <=> D-ribulose 5-phosphate(2-) in the intracellular. D-Ribulose-5-phosphate 3-epimerase (EC 5.1.3.1), encoded by PGUG_00951.
- CO(2) + D-ribulose 5-phosphate(2-) + NADPH <=> 6-phosphonatooxy-D-gluconate + NADP(+) in the intracellular. 6-phospho-D-gluconate:NADP+ 2-oxidoreductase (decarboxylating) (EC 1.1.1.-, 1.1.1.44), encoded by GND1 [PGUG_05084].
- H2O + 6-O-phosphono-D-glucono-1,5-lactone <=> H(+) + 6-phosphonatooxy-D-gluconate in the intracellular. 6-Phospho-D-glucono-1,5-lactone lactonohydrolase (EC 3.1.1.31), encoded by PGUG_03564 or SOL3 [PGUG_04072].
- H(+) + 6-phosphonatooxy-D-gluconate + ADP <=> ATP + D-gluconate in the intracellular. ATP:D-Gluconate 6-phosphotransferase (EC 2.7.1.12), encoded by PGUG_01486.
- H(+) + 6-O-phosphono-D-glucono-1,5-lactone + NADPH <=> NADP(+) + beta-D-glucose 6-phosphate(2-) in the intracellular. D-glucose-6-phosphate:NADP+ 1-oxidoreductase (EC 1.1.1.49), encoded by ZWF1 [PGUG_03724].
- alpha-D-glucose 6-phosphate(2-) <=> beta-D-glucose 6-phosphate(2-) in the intracellular. alpha-D-Glucose 6-phosphate ketol-isomerase (EC 5.1.3.15, 5.3.1.9), encoded by PGI1 [PGUG_00926] or PGUG_03353.
- D-xylulose 5-phosphate(2-) + D-erythrose 4-phosphate(2-) <=> D-glyceraldehyde 3-phosphate + beta-D-fructofuranose 6-phosphate(2-) in the intracellular. D-Fructose 6-phosphate:D-glyceraldehyde-3-phosphate glycolaldehyde transferase (EC 2.2.1.1), encoded by PGUG_01217 or TKL1 [PGUG_01282].
- D-erythrose 4-phosphate(2-) + beta-D-fructofuranose 6-phosphate(2-) <=> sedoheptulose 7-phosphate(2-) + D-glyceraldehyde 3-phosphate in the intracellular. sedoheptulose-7-phosphate:D-glyceraldehyde-3-phosphate glyceronetransferase (EC 2.2.1.2), encoded by TAL1 [PGUG_00294].
- H(+) + D-fructofuranose 1,6-bisphosphate(4-) + ADP <=> ATP + beta-D-fructofuranose 6-phosphate(2-) in the intracellular. ATP:D-fructose-6-phosphate 1-phosphotransferase (EC 2.7.1.11), encoded by PFK1 [PGUG_03026] or PFK2 [PGUG_04679] or FBP1 [PGUG_03973].
- H2O + D-fructofuranose 1,6-bisphosphate(4-) <=> beta-D-fructofuranose 6-phosphate(2-) + phosphate in the intracellular. D-Fructose-1,6-bisphosphate 1-phosphohydrolase (EC 3.1.3.11), encoded by FBP1 [PGUG_03973] or PFK1 [PGUG_03026] or PFK2 [PGUG_04679].
- beta-D-fructofuranose 6-phosphate(2-) <=> alpha-D-glucose 6-phosphate(2-) in the intracellular. alpha-D-Glucose 6-phosphate ketol-isomerase (EC 5.3.1.9), encoded by PGI1 [PGUG_00926].
- H(+) + AMP + D-fructofuranose 1,6-bisphosphate(4-) <=> ADP + beta-D-fructofuranose 6-phosphate(2-) in the intracellular. ADP:D-fructose-6-phosphate 1-phosphotransferase (EC 2.7.1.146), encoded by PFK1 [PGUG_03026] or FBP1 [PGUG_03973] or PFK2 [PGUG_04679].
- H(+) + 2-deoxy-D-ribofuranose 5-phosphate(2-) + ADP <=> ATP + Deoxyribose in the intracellular. R02750 (EC 2.7.1.15), encoded by RBK1 [PGUG_02769].